MapMan bin: Coenzyme metabolism > chlorophyll metabolism > chlorophyll biosynthesis > chlorophyllide a oxygenase (CAO)
Species: Carpinus fangiana
Database: MapMan bin assignment (PLAZA 5.0)
Identifier: 7.13.1.6
Parent bin: Coenzyme metabolism > chlorophyll metabolism > chlorophyll biosynthesis

Genes assigned to this bin (1):
- Cfa016023
